# F511_08284 targets

Organism: Dorcoceras hygrometricum
Source: PlantRegMap
Method: promoter motif matches that lie in conserved elements or pass the FunTFBS conservation filter

Targets with a functional binding site (FunTFBS) (37):
F511_01300, F511_02494, F511_03796, F511_03847, F511_04628, F511_05097, F511_06398, F511_06677, F511_07080, F511_07611, F511_08470, F511_08705, F511_10114, F511_10532, F511_12290, F511_12520, F511_15707, F511_17639, F511_18162, F511_18359, F511_18896, F511_20002, F511_24070, F511_24429, F511_24881,
F511_26967, F511_27012, F511_28922, F511_31203, F511_32234, F511_33321, F511_34289, F511_34497, F511_34498, F511_35116, F511_38334, F511_39475

Targets with a motif in a conserved element (165):
F511_25489 F511_14732 F511_40865 F511_18261 F511_38808 F511_04202 F511_33726 F511_20033 F511_29715 F511_17335 F511_17456 F511_36506 F511_40357 F511_20160 F511_08876 F511_07241 F511_16030 F511_21793 F511_33267 F511_26929 F511_40044 F511_08473 F511_21518 F511_10833 F511_20084
F511_08326 F511_07970 F511_24525 F511_17923 F511_41862 F511_38934 F511_35788 F511_39126 F511_08183 F511_23265 F511_40229 F511_21686 F511_38265 F511_05606 F511_36199 F511_33716 F511_23998 F511_37656 F511_11501 F511_39812 F511_00668 F511_06018 F511_24198 F511_39327 F511_36859
F511_36209 F511_18799 F511_27093 F511_31878 F511_04388 F511_33692 F511_16398 F511_26539 F511_05321 F511_01237 F511_18357 F511_38188 F511_15091 F511_05686 F511_17285 F511_35895 F511_30750 F511_39304 F511_17979 F511_38647 F511_07816 F511_33919 F511_06605 F511_00861 F511_31721
F511_41752 F511_08943 F511_21169 F511_18965 F511_07758 F511_41530 F511_23208 F511_22898 F511_06367 F511_30987 F511_22515 F511_16631 F511_39652 F511_15758 F511_37802 F511_11451 F511_20936 F511_21508 F511_07090 F511_17798 F511_31617 F511_39739 F511_16082 F511_34572 F511_32470
F511_07289 F511_08585 F511_22092 F511_28928 F511_11645 F511_38416 F511_19712 F511_30350 F511_22692 F511_41688 F511_00753 F511_19692 F511_10788 F511_11151 F511_12071 F511_38067 F511_06604 F511_24731 F511_31039 F511_22010 F511_12380 F511_30185 F511_02297 F511_37971 F511_16885
F511_06487 F511_30856 F511_08973 F511_38551 F511_28708 F511_07861 F511_40404 F511_10057 F511_30876 F511_36023 F511_38671 F511_05240 F511_03395 F511_18373 F511_02266 F511_38322 F511_17901 F511_11180 F511_23371 F511_42697 F511_13379 F511_03924 F511_30294 F511_00540 F511_21940
F511_31538 F511_40467 F511_19269 F511_31530 F511_39003 F511_42325 F511_25825 F511_13800 F511_34986 F511_39618 F511_12795 F511_06070 F511_25706 F511_07830 F511_16656
